Ectoine biosynthesis in Actinomadura rudentiformis

Class: Amine and polyamine biosynthesis. Proteins placed by automatic annotation (unreviewed entries).

Sub-pathway: L-ectoine from L-aspartate 4-semialdehyde
Step 1 of 3: diaminobutyrate--2-oxoglutarate transaminase (EC 2.6.1.76). Genes: ectB (F8566_37195, A0A6H9YSU5)
  L-2,4-diaminobutanoate + 2-oxoglutarate = L-aspartate 4-semialdehyde + L-glutamate [RHEA:11160]
Step 2 of 3: diaminobutyrate acetyltransferase (EC 2.3.1.178). Genes: ectA (F8566_37190, A0A6H9YLC2)
  L-2,4-diaminobutanoate + acetyl-CoA = (2S)-4-acetamido-2-aminobutanoate + CoA + H(+) [RHEA:16901]
Step 3 of 3: ectoine synthase (EC 4.2.1.108). Genes: ectC (F8566_37200, A0A6H9YFV4)
  (2S)-4-acetamido-2-aminobutanoate = L-ectoine + H2O [RHEA:17281]
